ErbB signaling pathway - Sylvia atricapilla (blackcap)
KEGG pathway sati04012
Organism: Sylvia atricapilla (blackcap) (Eukaryotes > Animals > Birds > Passeriformes)
The steps and any description are KEGG's general ones. This genome's genes are matched to them by orthology.
Only part of this genome's gene assignments is listed here.
Class: Environmental Information Processing > Signal transduction

Interactions and regulation (reference wiring, genes placed by orthology):
Key: -> activation, -| inhibition, => induced expression, =| repressed expression, --- binding, -+- dissociation, ..> indirect effect, -/- lost interaction, ... state change.
EGF -> EGFR
EGFR -> PLCG1/PLCG2/136372409 [PLCG1]; 136372157 [STAT5B]; CRKL/CRK; SHC1 group (SHC1, SHC2, SHC3, SHC4) (phosphorylation)
EGFR -> SRC; GRB2
PLCG1/PLCG2/136372409 [PLCG1] is linked to CAMK2D group (CAMK2D, CAMK2G, CAMK2A, CAMK2B) via D-myo-Inositol 1,4,5-trisphosphate
PLCG1/PLCG2/136372409 [PLCG1] is linked to PRKCA/PRKCB via Diacylglycerol
SRC -> PTK2 (phosphorylation)
CRKL/CRK -> ABL1/ABL2
SHC1 group -> GRB2
GRB2 -> SOS1/SOS2
SOS1/SOS2 -> HRAS/KRAS/NRAS
HRAS/KRAS/NRAS -> BRAF/RAF1
BRAF/RAF1 -> MAP2K1/MAP2K2 (phosphorylation)
MAP2K1/MAP2K2 -> MAPK1 (phosphorylation)
MAPK1 -> MYC (phosphorylation)
GRB2 -> GAB1
GAB1 -> PIK3CA group (PIK3CA, PIK3CB, PIK3CD, PIK3R3, PIK3R2, PIK3R1)
PIK3CA group is linked to AKT3/AKT1/136374919 [AKT] via Phosphatidylinositol-3,4,5-trisphosphate
AKT3/AKT1/136374919 [AKT] -> MTOR (phosphorylation)
AKT3/AKT1/136374919 [AKT] -| GSK3B; CDKN1B; CDKN1A (phosphorylation)
MTOR -> RPS6KB2/RPS6KB1 (phosphorylation)
MTOR -| EIF4EBP1 (phosphorylation)
EGFR -> PLCG1/PLCG2/136372409 [PLCG1]; CBL/CBLB; 136372157 [STAT5B]; CRKL/CRK (phosphorylation)
EGFR -> SRC; GRB2
TGFA -> EGFR
AREG -> EGFR
HBEGF -> EGFR; ERBB4
ERBB4 -> SHC1 group (phosphorylation)
ERBB4 -> GRB2; PIK3CA group
ERBB4 -> 136372157 [STAT5B] (phosphorylation)
EREG -> EGFR; ERBB4
ERBB2 -> SHC1 group (phosphorylation)
ERBB2 -> GRB2
PAK2 group (PAK2, PAK5, PAK6, 136373924 [PAK1], 136373881 [PAK2], 136367166 [PAK3], 136373499 [PAK3], 136374260 [PAK3], 136374262 [PAK3], 136374932 [PAK3]) ..> MAP2K4
MAP2K4 -> MAPK10/MAPK8/MAPK9 (phosphorylation)
MAPK10/MAPK8/MAPK9 -> JUN (phosphorylation)
NRG2 -> ERBB4
ERBB2 -> SHC1 group (phosphorylation)
ERBB2 -> GRB2
NRG3 -> ERBB4
NRG4 -> ERBB4
the complex of ERBB4 + ERBB2 -> SHC1 group (phosphorylation)
the complex of ERBB4 + ERBB2 -> GRB2; PIK3CA group

Genes:
PIK3CA (136365371): phosphatidylinositol 4,5-bisphosphate 3-kinase catalytic subunit alpha isoform [K00922; EC 2.7.1.153]
PIK3CB (136365496): phosphatidylinositol 4,5-bisphosphate 3-kinase catalytic subunit beta isoform [K00922; EC 2.7.1.153]
PIK3CD (136370868): phosphatidylinositol 4,5-bisphosphate 3-kinase catalytic subunit delta isoform isoform X1 [K00922; EC 2.7.1.153]
PLCG1 (136368406): phosphatidylinositol phospholipase C, gamma-1 [K01116; EC 3.1.4.11]
136372409: phosphatidylinositol phospholipase C, gamma-1 [K01116; EC 3.1.4.11]
PIK3R3 (136364853): phosphatidylinositol 3-kinase regulatory subunit gamma [K02649]
PIK3R2 (136371928): phosphatidylinositol 3-kinase regulatory subunit beta isoform X1 [K02649]
PIK3R1 (136374658): phosphatidylinositol 3-kinase regulatory subunit alpha isoform X1 [K02649]
PRKCA (136369494): classical protein kinase C alpha type [K02677; EC 2.7.11.13]
HRAS (136362475): GTPase HRas [K02833]
GSK3B (136375475): glycogen synthase kinase 3 beta [K03083; EC 2.7.11.26]
SOS1 (136359762): son of sevenless [K03099]
SOS2 (136362714): son of sevenless [K03099]
EGF (136360503): epidermal growth factor [K04357]
EGFR (136363444): epidermal growth factor receptor [K04361; EC 2.7.10.1]
GRB2 (136369263): growth factor receptor-bound protein 2 [K04364]
BRAF (136361658): B-Raf proto-oncogene serine/threonine-protein kinase [K04365; EC 2.7.11.1]
RAF1 (136366092): RAF proto-oncogene serine/threonine-protein kinase isoform X1 [K04366; EC 2.7.11.1]
MAP2K1 (136366905): dual specificity mitogen-activated protein kinase kinase 1 [K04368; EC 2.7.12.2]
MAP2K2 (136371752): dual specificity mitogen-activated protein kinase kinase 2 [K04369; EC 2.7.12.2]
MAPK1 (136368917): mitogen-activated protein kinase 1 [K04371; EC 2.7.11.24]
MYC (136371780): Myc proto-oncogene protein [K04377]
136373924: serine/threonine-protein kinase PAK 3-like [K04409; EC 2.7.11.1]
PAK2 (136365575): serine/threonine-protein kinase PAK 2 [K04410; EC 2.7.11.1]
136373881: serine/threonine-protein kinase PAK 2-like [K04410; EC 2.7.11.1]
MAP2K4 (136369358): mitogen-activated protein kinase kinase 4 [K04430; EC 2.7.12.2]
CRKL (136368802): C-crk adapter molecule crk [K04438]
CRK (136370074): C-crk adapter molecule crk [K04438]
MAPK10 (136360685): mitogen-activated protein kinase 10 isoform X1 [K04440; EC 2.7.11.24]
MAPK8 (136364206): mitogen-activated protein kinase 8 isoform X1 [K04440; EC 2.7.11.24]
MAPK9 (136367465): mitogen-activated protein kinase 9 isoform X1 [K04440; EC 2.7.11.24]
JUN (136365098): transcription factor AP-1 [K04448]
AKT3 (136359382): RAC-gamma serine/threonine-protein kinase [K04456; EC 2.7.11.1]
AKT1 (136362823): RAC-alpha serine/threonine-protein kinase isoform X1 [K04456; EC 2.7.11.1]
136374919: RAC serine/threonine-protein kinase [K04456; EC 2.7.11.1]
CAMK2D (136360795): calcium/calmodulin-dependent protein kinase (CaM kinase) II [K04515; EC 2.7.11.17]
CAMK2G (136364262): calcium/calmodulin-dependent protein kinase (CaM kinase) II [K04515; EC 2.7.11.17]
CAMK2A (136367494): calcium/calmodulin-dependent protein kinase (CaM kinase) II [K04515; EC 2.7.11.17]
CAMK2B (136372563): calcium/calmodulin-dependent protein kinase (CaM kinase) II [K04515; EC 2.7.11.17]
RPS6KB2 (136362108): ribosomal protein S6 kinase beta-2 isoform X1 [K04688; EC 2.7.11.1]
RPS6KB1 (136370200): ribosomal protein S6 kinase beta-1 isoform X1 [K04688; EC 2.7.11.1]
CBL (136370959): E3 ubiquitin-protein ligase CBL [K04707; EC 2.3.2.27]
ERBB2 (136372356): (RefSeq) receptor tyrosine-protein kinase erbB-2 [K05083; EC 2.7.10.1]
ERBB4 (136363312): receptor tyrosine-protein kinase erbB-4 [K05085; EC 2.7.10.1]
NRG2 (136367370): neuregulin 2 [K05456]
NRG3 (136364312): neuregulin 3 [K05457]
NRG4 (136367241): neuregulin 4 [K05458]
SRC (136368404): tyrosine-protein kinase Src [K05704; EC 2.7.10.2]
PTK2 (136372150): focal adhesion kinase 1 [K05725; EC 2.7.10.2]
136367166: serine/threonine-protein kinase PAK 3-like [K05733; EC 2.7.11.1]
136373499: serine/threonine-protein kinase PAK 3-like isoform X1 [K05733; EC 2.7.11.1]
136374260: serine/threonine-protein kinase PAK 3-like [K05733; EC 2.7.11.1]
136374262: serine/threonine-protein kinase PAK 3-like [K05733; EC 2.7.11.1]
136374932: LOW QUALITY PROTEIN: serine/threonine-protein kinase PAK 3-like [K05733; EC 2.7.11.1]
PAK6 (136362280): p21-activated kinase 6 [K05735; EC 2.7.11.1]
PAK5 (136358581): p21-activated kinase 5 [K05736; EC 2.7.11.1]
PLCG2 (136366473): phosphatidylinositol phospholipase C, gamma-2 [K05859; EC 3.1.4.11]
SHC1 (136373009): SHC-transforming protein 1 [K06279]
ABL1 (136369739): abelson tyrosine-protein kinase 1 [K06619; EC 2.7.10.2]
CDKN1B (136361542): cyclin-dependent kinase inhibitor 1B [K06624]
CDKN1A (136371493): cyclin-dependent kinase inhibitor 1A [K06625]
MTOR (136370769): serine/threonine-protein kinase mTOR [K07203; EC 2.7.11.1]
EIF4EBP1 (136372450): eukaryotic translation initiation factor 4E binding protein 1 [K07205]
KRAS (136361624): GTPase KRas isoform X1 [K07827]
NRAS (136371498): GTPase NRas [K07828]
HBEGF (136367368): heparin-binding EGF-like growth factor [K08523]
TGFA (136372446): transforming growth factor, alpha [K08774]
ABL2 (136364718): abelson tyrosine-protein kinase 2 [K08887; EC 2.7.10.2]
GAB1 (136360615): GRB2-associated-binding protein 1 [K09593]
AREG (136360744): amphiregulin [K09782]
EREG (136360736): epiregulin [K09784]
136372157: signal transducer and activator of transcription 5B [K11224]
SHC2 (136371857): SHC-transforming protein 2 [K17447]
SHC3 (136374400): SHC-transforming protein 3 [K17448]
SHC4 (136367052): SHC-transforming protein 4 [K17449]
PRKCB (136368019): classical protein kinase C beta type [K19662; EC 2.7.11.13]
CBLB (136375271): E3 ubiquitin-protein ligase CBL-B [K22517; EC 2.3.2.27]
